Organism: Denitratisoma oestradiolicum. Proteins placed by automatic annotation (unreviewed entries).

Sub-pathway: 5-aminolevulinate from L-glutamyl-tRNA(Glu)
Step 1 of 2: glutamyl-tRNA reductase (EC 1.2.1.70). Genes: hemA (DENOEST_0456, A0A6S6XNU7)
  (S)-4-amino-5-oxopentanoate + tRNA(Glu) + NADP(+) = L-glutamyl-tRNA(Glu) + NADPH + H(+) [RHEA:12344]
Step 2 of 2: glutamate-1-semialdehyde 2,1-aminomutase (EC 5.4.3.8). Genes: hemL (DENOEST_0508, A0A6S6XU85)
  (S)-4-amino-5-oxopentanoate = 5-aminolevulinate [RHEA:14265]

Sub-pathway: coproporphyrinogen-III from 5-aminolevulinate
Step 1 of 4: porphobilinogen synthase (EC 4.2.1.24). Genes: hemB (DENOEST_3447, A0A6S6Y1C1)
  2 5-aminolevulinate = porphobilinogen + 2 H2O + H(+) [RHEA:24064]
Step 2 of 4: hydroxymethylbilane synthase (EC 2.5.1.61). Genes: hemC (DENOEST_2863, A0A6S6YQG3)
  4 porphobilinogen + H2O = hydroxymethylbilane + 4 NH4(+) [RHEA:13185]
Step 3 of 4: uroporphyrinogen-III synthase (EC 4.2.1.75). Genes: DENOEST_2862 (A0A6S6XZX1)
  hydroxymethylbilane = uroporphyrinogen III + H2O [RHEA:18965]
Step 4 of 4: uroporphyrinogen decarboxylase (EC 4.1.1.37). Genes: hemE (DENOEST_3624, A0A6S6Y080)
  uroporphyrinogen III + 4 H(+) = coproporphyrinogen III + 4 CO2 [RHEA:19865]

Sub-pathway: protoporphyrinogen-IX from coproporphyrinogen-III (AdoMet route)
Step 1 of 1: coproporphyrinogen dehydrogenase (EC 1.3.98.3). Genes: hemN (DENOEST_0787, A0A6S6XYK6)
  coproporphyrinogen III + 2 S-adenosyl-L-methionine = protoporphyrinogen IX + 2 5'-deoxyadenosine + 2 L-methionine + 2 CO2 [RHEA:15425]

Sub-pathway: protoporphyrinogen-IX from coproporphyrinogen-III (O2 route)
Step 1 of 1: coproporphyrinogen oxidase (EC 1.3.3.3). Genes: hemF (DENOEST_2859, A0A6S6XYB7)
  coproporphyrinogen III + O2 + 2 H(+) = protoporphyrinogen IX + 2 CO2 + 2 H2O [RHEA:18257]

Sub-pathway: protoporphyrin-IX from protoporphyrinogen-IX
Step 1 of 1. Genes: DENOEST_0338 (A0A6S6XS30)
  protoporphyrinogen IX + 3 A = protoporphyrin IX + 3 AH2 [RHEA:62000]

Pathway: protoporphyrin-IX biosynthesis (porphyrin-containing compound metabolism) in Denitratisoma oestradiolicum.
